Na+-translocating Fd:NADH oxidoreductase in Herbaspirillum seropedicae SmR1

Genome GCF_000143225.1 (Betaproteobacteria); 1 of 6 orthologous groups present.

- RnfB, Na+-translocating ferredoxin:NAD+ oxidoreductase RNF, RnfB subunit (COG2878; EC 7.2.1.2): HSERO_RS08075 (WP_013233635.1, 240 aa)
  2 reduced [2Fe-2S]-[ferredoxin] + Na(+)(in) + NAD(+) + H(+) = 2 oxidized [2Fe-2S]-[ferredoxin] + Na(+)(out) + NADH
Not found in this genome: RnfA (COG4657), RnfC (COG4656), RnfD (COG4658), RnfE (COG4660), RnfG (COG4659)
